Peptidoglycan recycling in Runella aurantiaca

Class: Cell wall biogenesis. Proteins placed by automatic annotation (unreviewed entries).

Member: anhydro-N-acetylmuramic acid kinase (EC 2.7.1.170). Genes: anmK (DVG78_09330, A0A369IG96)
  1,6-anhydro-N-acetyl-beta-muramate + ATP + H2O = N-acetyl-D-muramate 6-phosphate + ADP + H(+) [RHEA:24952]
